UDP-N-acetyl-alpha-D-glucosamine biosynthesis in Nonomuraea mesophila

Class: Nucleotide-sugar biosynthesis. Proteins placed by automatic annotation (unreviewed entries).

Sub-pathway: UDP-N-acetyl-alpha-D-glucosamine from N-acetyl-alpha-D-glucosamine 1-phosphate
Step 1 of 1: UDP-N-acetylglucosamine diphosphorylase (EC 2.7.7.23); glucosamine-1-phosphate N-acetyltransferase (EC 2.3.1.157). Genes: glmU (E1295_32035, A0A4R5F040)
  N-acetyl-alpha-D-glucosamine 1-phosphate + UTP + H(+) = UDP-N-acetyl-alpha-D-glucosamine + diphosphate [RHEA:13509]
  alpha-D-glucosamine 1-phosphate + acetyl-CoA = N-acetyl-alpha-D-glucosamine 1-phosphate + CoA + H(+) [RHEA:13725]
